D-alanine biosynthesis in Myroides guanonis

Class: Amino-acid biosynthesis. Proteins placed by automatic annotation (unreviewed entries).

Sub-pathway: D-alanine from L-alanine
Step 1 of 1: alanine racemase (EC 5.1.1.1). Genes: SAMN04487893_102240 (A0A1I3MRC0)
  L-alanine = D-alanine [RHEA:20249]
